Protoporphyrin-IX biosynthesis in Hansschlegelia beijingensis

Class: Porphyrin-containing compound metabolism. Proteins placed by automatic annotation (unreviewed entries).

Sub-pathway: 5-aminolevulinate from glycine
Step 1 of 1: 5-aminolevulinate synthase (EC 2.3.1.37). Genes: GGR24_002667 (A0A7W6CZK3)
  succinyl-CoA + glycine + H(+) = 5-aminolevulinate + CO2 + CoA [RHEA:12921]

Sub-pathway: coproporphyrinogen-III from 5-aminolevulinate
Step 1 of 4: porphobilinogen synthase (EC 4.2.1.24). Genes: GGR24_003129 (A0A7W6GGT0)
  2 5-aminolevulinate = porphobilinogen + 2 H2O + H(+) [RHEA:24064]
Step 2 of 4: hydroxymethylbilane synthase (EC 2.5.1.61). Genes: hemC (GGR24_002538, A0A7W6GFG7)
  4 porphobilinogen + H2O = hydroxymethylbilane + 4 NH4(+) [RHEA:13185]
Step 4 of 4: uroporphyrinogen decarboxylase (EC 4.1.1.37). Genes: hemE (GGR24_001690, A0A7W6D4I2)
  uroporphyrinogen III + 4 H(+) = coproporphyrinogen III + 4 CO2 [RHEA:19865]

Sub-pathway: protoporphyrinogen-IX from coproporphyrinogen-III (O2 route)
Step 1 of 1: coproporphyrinogen oxidase (EC 1.3.3.3). Genes: hemF (GGR24_000171, A0A7W6GDZ9)
  coproporphyrinogen III + O2 + 2 H(+) = protoporphyrinogen IX + 2 CO2 + 2 H2O [RHEA:18257]

Sub-pathway: protoporphyrin-IX from protoporphyrinogen-IX
Step 1 of 1. Genes: GGR24_001691 (A0A7W6D6B4)
  protoporphyrinogen IX + 3 A = protoporphyrin IX + 3 AH2 [RHEA:62000]
